MapMan bin: DNA damage response > nucleotide excision repair (NER) > multi-functional TFIIh complex > CAK kinase module > cyclin subunit
Species: Helianthus annuus
Database: MapMan bin assignment (PLAZA 5.0)
Identifier: 14.6.3.1.2
Parent bin: DNA damage response > nucleotide excision repair (NER) > multi-functional TFIIh complex > CAK kinase module

Genes assigned to this bin (2):
- HanXRQChr12g0385591
- HanXRQChr12g0365431
